# Photosynthesis > photorespiration > glycine decarboxylase complex > aminomethyltransferase component T-protein

Organism: Sorghum bicolor
Source: MapMan bin assignment (PLAZA 5.0)

Genes assigned to this bin (1):
- LOC8066805 (aminomethyltransferase, mitochondrial)

Identifier: 1.3.4.2
Parent bin: Photosynthesis > photorespiration > glycine decarboxylase complex
